Butanoate metabolism in Marininema halotolerans DSM 45789
Subsystem of EMBL GEMs Marininema halotolerans DSM 45789, a genome-scale metabolic model of Marininema halotolerans DSM 45789. It holds 3 reactions and 3 genes.
The model file names no subsystems; reactions are grouped by the subsystem or pathway that their identifiers have in BiGG, VMH, KEGG or MetaCyc, so a group may be only a fragment of its pathway.

1. Butyrate kinase, EC 2.7.2.7
   ATP + Butyrate (n-C4:0) → ADP + Butanoyl phosphate  (cytosol)
   Genes: WP_091838511.1

2. Phosphate butyryltransferase, EC 2.3.1.19
   Butanoyl-CoA + Phosphate ⇌ CoA + Butanoyl phosphate  (cytosol)
   Genes: WP_091838514.1

3. HCO3 equilibration reaction, EC 4.2.1.1
   CO2 + H2O ⇌ H+ + Bicarbonate  (cytosol)
   Genes: WP_091836851.1 (can also be spontaneous)

Genes: WP_091838511.1, WP_091836851.1, WP_091838514.1